miR-495 (seed AACAAAC)
Pan troglodytes, TargetScanHuman 8.0

Members: ptr-miR-495 AAACAAACAUGGUGCACUUCUU

Method: default predictions from seed matches in 3' UTRs; a lower score predicts stronger repression; sites lie in this species' sequence aligned to the human 3' UTR, and genes are matched by the human symbol

Cumulative weighted context++ score -0.4 or lower (2):
TNFRSF1B, PSMC6

Score from -0.4 to -0.2 (49):
SMAD9, INSIG1, CMTM8, TESC, TNRC6C, LARGE, TMT1A, ARK2N, NABP1, SMNDC1, COX7A2L, C9orf170, TM4SF1, PAFAH1B2, BRWD3, HSPA5, UAP1, ITM2B, PLEKHH3, ELOVL7, PAQR9, MORF4L1, DDX3X, CAST, MYCBP,
ASB5, ANKRD7, BUB1, FEM1C, DDIT4, TSC22D3, PPP1CB, FAM187A, SNRPB2, UBE2Z, PSME3, GPR22, HSDL2, SNRPF, NXPH2, CELF2, DHX40, RAN, ACTC1, LHX2, C17orf96, S1PR3, GFI1, HSPA13

Score weaker than -0.2, or not scored (803):
A1CF, AAK1, AASS, ABCA2, ABCE1, ABHD2, ABTB3, AC007390.5, ACO1, ACSL6, ACTR10, ACTR1A, ACTR3, ACVR1B, ACVR2B, ADAT2, ADGRB3, AEBP2, AGFG1, AGO4, AJAP1, AMOT, AMOTL2, ANAPC1, ANKRD13C,
ANKRD33B, ANKRD40, ANKS1A, ANP32B, ANXA11, AP1G1, AP3M1, AP4E1, APC, APPBP2, ARC, ARFGEF2, ARHGAP20, ARHGAP44, ARHGEF12, ARHGEF17, ARID5B, ARIH1, ARMCX3, ASB7, ASPNAT, ASXL3, ATP2B2, ATP6V1C1, ATP7A,
ATP8A1, ATP8A2, ATRN, B3GAT1, BARX2, BAZ2B, BCAP29, BCL2L1, BCLAF1, BDNF, BEND4, BHLHE41, BLTP3B, BMP7, BRINP1, BRMS1L, BTBD9, BTF3L4, BTG1, BZW1, C10orf107, C10orf128, C11orf30, C11orf57, C14orf28,
C19orf40, C1H1orf21, C1QTNF3, C21orf59, C2CD4C, C2ORF15, C4orf32, C6orf211, C6orf62, C9orf47, CACNA2D1, CADM1, CALCOCO1, CALML4, CAMK2G, CAND1, CAPN6, CAPZB, CBFA2T2, CBL, CBX2, CBX4, CBX5, CCAR1, CCDC149,
CCDC30, CCDC88A, CCDC92, CCNT2, CD164, CDC34, CDC37L1, CDC42EP4, CDC6, CDC73, CDCA2, CDCA7, CDH1, CDH2, CDK1, CDK6, CDYL2, CELF1, CELSR3, CEP128, CEP43, CEP57, CEP63, CEP85, CEP85L,
CFAP44, CHD6, CHD7, CHSY3, CISD2, CISD3, CKAP4, CLASP1, CLCN6, CLDN18, CLMN, CLOCK, CLSTN2, CLYBL, CMC1, CNBP, CNIH1, CNKSR3, CNOT2, CNR1, CNTN2, COPS7B, COQ7, CPNE2, CPNE4,
CPSF6, CREBBP, CREBZF, CRLS1, CRTAP, CSNK1A1, CTBP2, CTC-432M15.3, CTNND2, CXXC1, CYB5B, CYB5R4, CYLD, CYP26B1, CYTH1, DAB1, DACT1, DAG1, DBI, DCLRE1B, DCTN3, DDHD2, DDX3Y, DEDD, DGAT2L6,
DGKG, DGKH, DICER1, DIDO1, DIS3, DLGAP2, DMD, DNAJC30, DNMT3A, DPF1, DPP10, DPP8, DRP2, DSEL, DSTN, DUSP1, DYRK1A, DYRK2, DYRK3, E2F2, E2F3, EEA1, EFCAB14, EHF, EIF4E,
EIF4E3, EIF5A, ELAPOR1, ELAVL1, ELK4, EMC7, EMP2, ENAH, EPC2, EPHB2, ERBB4, ERO1A, ESCO1, ETFBKMT, ETS1, ETV3, EZR, F11R, FADS1, FAM199X, FAM216A, FAM217B, FAM43A, FBXO11, FBXO28,
FBXO42, FBXO46, FGF10, FGF7, FGFRL1, FKBP5, FLJ20373, FNBP1, FOSL2, FOXG1, FRA10AC1, FRMD4B, FRMPD4, FSBP, FTO, FUBP1, FXR1, FZD8, G3BP1, GAB1, GABBR2, GABPB2, GABRA1, GABRQ, GAD2,
GALNT1, GAN, GAS1, GATA6, GBX2, GCC2, GDF11, GJA9, GLCCI1, GLIS3, GMFB, GMPS, GPD1, GPR158, GPR180, GPR3, GPR37L1, GPR63, GRIN2B, GRK3, GRSF1, GSE1, GTF2B, GTPBP1, GTPBP10,
GZF1, HCFC2, HGF, HIF1A, HIPK1, HMGB1, HMGCR, HMGCS1, HNRNPF, HNRNPH1, HNRNPH2, HNRNPU, HNRNPUL2, HOXB2, HOXC11, HOXC8, HOXC9, HP1BP3, HSP90AA1, HSPA4, HSPA4L, HTR2C, HYCC2, IGF1, IGF2BP1,
IL13RA1, IL5RA, ILF3, IMMT, IMPACT, INTS9, INTU, IP6K3, IPCEF1, IREB2, IRF2BP2, IRF2BPL, IRS1, ISCA2, IVD, JADE1, JADE2, JAG2, JDP2, JOSD1, KANSL1, KAT2B, KCMF1, KCNJ6, KCNN3,
KCNQ4, KCTD16, KDM2B, KDM4A, KDM5B, KIAA1239, KIAA1549L, KIAA1598, KIRREL1, KLF10, KLF13, KLF5, KLF7, KLHDC10, KLHL11, KLHL15, KLHL38, KLHL5, KMT2D, KPNA2, KREMEN1, LCLAT1, LDLRAD3, LDLRAD4, LHFPL2,
LHX4, LHX6, LHX9, LLGL1, LLPH, LOC468188, LOC736102, LONRF3, LPCAT3, LRIF1, LRRC57, LRRK1, LRRTM3, LRTM2, LUC7L3, MACROD2, MAMDC4, MAML3, MANEA, MANSC1, MAOA, MAP3K2, MAPK10, MAPK6, MAPRE2,
MARCHF7, MARCKS, MBLAC2, MBNL2, MBTD1, MCF2L, MCMBP, MELTF, METAP2, MFF, MFHAS1, MGAT2, MGAT5, MIA3, MID2, MIDN, MIEF1, MINAR1, MINDY2, MINK1, MIPOL1, MLYCD, MMGT1, MOB3B, MPRIP,
MSI1, MSX1, MTCL3, MTF2, MTMR12, MVB12B, MYLK, MYO10, MYO9A, MYT1, NAALADL2, NAB2, NACC2, NAP1L1, NCOA1, NCOA3, NDC1, NEBL, NEGR1, NETO1, NETO2, NEXMIF, NFAT5, NFIB, NFYB,
NHLH2, NIPAL3, NKAP, NKRF, NKX2-1, NKX6-1, NMNAT3, NMT2, NOTCH1, NPAS3, NPFFR1, NPTXR, NR6A1, NRK, NRXN2, NRXN3, NSG2, NSUN3, NTNG1, NUCKS1, NUFIP2, NUP155, NUP37, NYAP2, ONECUT1,
ONECUT2, OSBPL8, OTUD4, OTUD7B, P3H1, P4HA2, PAG1, PAK2, PAK3, PAPLN, PCDH1, PCDH10, PCDH8, PCGF5, PCLAF, PDCD10, PDCL, PDE3A, PDE7A, PDE8B, PDLIM5, PEG3, PER2, PEX13, PGK1,
PGR, PHF1, PHF19, PHF21A, PHF7, PHOX2B, PI15, PIAS2, PITPNM3, PLAGL2, PLCL1, PLCXD3, PLEKHG2, PLRG1, PLXNA2, PLXNA4, PNRC1, POC1B, POC1B-GALNT4, POLDIP3, POLR1C, POU2F1, POU3F1, POU3F2, PPARGC1B,
PPP1R9A, PPP2CA, PPP2R2C, PPP6C, PRICKLE1, PRICKLE2, PRKAA2, PRKAR1A, PRKCA, PRKX, PRR7, PRRC2A, PRUNE, PSMA5, PSMD2, PSMD5, PTAR1, PTCHD1, PTEN, PTK7, PTP4A1, PTPRA, PTPRF, PTPRG, PTPRJ,
PYGO1, QSER1, QSOX1, R3HDM2, RAB10, RAB11B, RAB2A, RAD18, RAD51L3-RFFL, RALBP1, RALGPS1, RAP1A, RAP1GAP2, RAPGEF1, RAPGEF6, RASA1, RASAL2, RASD2, RAVER2, RBFOX2, RBM12, RBM20, RBM27, RBM28, RBM8A,
RBPMS2, RBX1, RCAN3, RCN2, RCOR1, RELCH, REPS1, REV1, RFFL, RFX4, RGPD6, RGS17, RHBDL3, RHEB, RHOQ, RICTOR, RIMKLB, RIMS4, RNF114, RNF138, RNF150, RNF170, RNF8, ROBO1, ROCK1,
ROCK2, RORB, RP11-192H23.4, RP11-315D16.2, RP11-766F14.2, RPGRIP1L, RPL36A-HNRNPH2, RPRD1A, RPS6KA3, RRAGD, RUNX3, RYBP, S1PR1, SALL4, SAMD4A, SARNP, SART3, SATB1, SAV1, SCAMP4, SCD, SCN8A, SDC2, SDK1, SEC16B,
SEC23IP, SEC31B, SEL1L, SENP2, SENP5, SENP6, SEPTIN11, SEPTIN7, SESN3, SETD9, SFT2D2, SGCE, SGK494, SH2D2A, SH3PXD2A, SHANK2, SHH, SHISA6, SHISA9, SHMT2, SIK2, SIX1, SKAP2, SKI, SKIDA1,
SLAIN2, SLC14A1, SLC16A10, SLC25A26, SLC25A32, SLC26A4, SLC35A3, SLC35B4, SLC35F1, SLC37A1, SLC44A1, SLC7A14, SLC8A1, SLF1, SLIT1, SLITRK4, SLU7, SMIM14, SMIM7, SMOC1, SMTNL2, SMURF1, SMURF2, SMYD4, SNAP25,
SNN, SNRPB, SNX22, SNX29, SNX9, SORCS1, SOX1, SOX13, SOX5, SP1, SP2, SP3, SPAST, SPICE1, SRSF1, SRSF10, SRSF5, SSR1, SSX2IP, ST18, ST8SIA2, STAG2, STIMATE, STOX2, STRBP,
STRN, STX7, SUPT16H, SWT1, SYT11, SYT6, SZRD1, TANC2, TBC1D30, TBX15, TCERG1, TCF4, TENM1, TENM2, TENT4B, TEX261, TGFB2, THAP11, THOC1, THRB, THSD4, THSD7A, TIMP2, TIMP4, TM9SF2,
TM9SF3, TMED2, TMED9, TMEM11, TMEM127, TMEM132C, TMEM183A, TMEM43, TMEM50B, TMEM65, TNC, TNFAIP8, TNFRSF21, TNIK, TNRC18, TPD52, TPH1, TRAF7, TRAPPC10, TRERF1, TRIM13, TSC22D2, TSKU, TTC21B, TTC4,
TTPAL, TUBB, TWF1, TXNRD1, U2SURP, UBA6, UBAP1, UBE2N, UBE2Q1, UBE2W, UBE4A, UBN1, UBN2, UNC13C, UPF1, USP30, USP32, USP38, USP46, VAT1L, VCL, VEZF1, VGLL4, VIRMA, VPS13D,
WASHC4, WDTC1, WIPI2, XIAP, XPR1, XYLT1, YME1L1, YPEL2, YTHDC1, YTHDC2, YTHDF3, ZBTB10, ZBTB18, ZBTB20, ZBTB21, ZBTB37, ZBTB47, ZC3H15, ZCCHC14, ZCCHC8, ZDHHC2, ZFAND3, ZFAND4, ZFAND5, ZFHX4,
ZFP64, ZFX, ZFYVE9, ZMAT3, ZMYM3, ZNF148, ZNF207, ZNF236, ZNF280B, ZNF280C, ZNF281, ZNF292, ZNF317, ZNF319, ZNF366, ZNF503, ZNF507, ZNF516, ZNF518B, ZNF532, ZNF609, ZNF638, ZNF697, ZNF703, ZNF827,
ZNF831, ZNRF2, ZRANB2
